Organism: Zostera marina
Source: MapMan bin assignment (PLAZA 5.0)

Genes assigned to this bin (1):
- Zosma03g25710

MapMan bin: Multi-process regulation > G-protein-dependent signalling > heterotrimeric G-protein complex > canonical component alpha (GPA)
Identifier: 27.9.2.1
Parent bin: Multi-process regulation > G-protein-dependent signalling > heterotrimeric G-protein complex
